One subsystem of AGORA2 Paenibacillus phocaensis DSM 101777, a genome-scale metabolic model of Paenibacillus phocaensis DSM 101777, version 2.01: 11 reactions and 16 genes.
Reactions are grouped by the subsystem they have in other AGORA2 strains.

1. 3-deoxy-D-arabino-heptulosonate 7-phosphate synthetase, EC 4.1.2.15
   D-Erythrose 4-phosphate + H2O + Phosphoenolpyruvate -> 2-Dehydro-3-deoxy-D-arabino-heptonate 7-phosphate + phosphate  (cytoplasm)
   Genes: BN3795_RS21160
   MetaNetX MNXR1486

2. 3-dehydroquinate synthase, EC 4.2.3.4
   2-Dehydro-3-deoxy-D-arabino-heptonate 7-phosphate -> 3-Dehydroquinate + phosphate  (cytoplasm)
   Genes: BN3795_RS14115
   MetaNetX MNXR1594

3. 3-dehydroquinate dehydratase, irreversible, EC 4.2.1.10
   3-Dehydroquinate -> 3-Dehydroshikimate + H2O  (cytoplasm)
   Genes: BN3795_RS13515
   MetaNetX MNXR55233

4. shikimate dehydrogenase, EC 1.1.1.25
   3-Dehydroshikimate + H+ + NADPH <-> NADP+ + Shikimate  (cytoplasm)
   Genes: BN3795_RS11625
   MetaNetX MNXR55917

5. shikimate kinase, EC 2.7.1.71
   ATP + Shikimate -> ADP + H+ + Shikimate 5-phosphate  (cytoplasm)
   Genes: BN3795_RS12950
   MetaNetX MNXR4842

6. 3-phosphoshikimate 1-carboxyvinyltransferase, EC 2.5.1.19
   Phosphoenolpyruvate + Shikimate 5-phosphate <-> 5-O-(1-Carboxyvinyl)-3-phosphoshikimate + phosphate  (cytoplasm)
   Genes: BN3795_RS12955
   MetaNetX MNXR4464

7. chorismate synthase, EC 4.2.3.5
   5-O-(1-Carboxyvinyl)-3-phosphoshikimate -> chorismate + phosphate  (cytoplasm)
   Genes: BN3795_RS14110
   MetaNetX MNXR1160

8. chorismate mutase, EC 5.4.99.5
   chorismate -> Prephenate  (cytoplasm)
   Genes: BN3795_RS14120 or BN3795_RS02020
   MetaNetX MNXR1159

9. prephenate dehydratase, EC 4.2.1.51
   H+ + Prephenate -> CO2 + H2O + keto-phenylpyruvate  (cytoplasm)
   Genes: BN3795_RS02020
   MetaNetX MNXR4404

10. Phenylalanine Transaminase, EC 2.6.1.1, 2.6.1.42, 2.6.1.5, 2.6.1.57, 2.6.1.58, 2.6.1.9
   2-Oxoglutarate + L-phenylalanine <-> L-glutamate + keto-phenylpyruvate  (cytoplasm)
   Genes: (BN3795_RS14155 and BN3795_RS14155) or BN3795_RS24030 or BN3795_RS03020 or BN3795_RS21305 or BN3795_RS18825 or BN3795_RS01060
   Rhea 25155; KEGG R00694; MetaNetX MNXR102631

11. 4-hydroxy-2-oxopentanoate aldolase, EC 4.1.3.39
   4-Hydroxy-2-oxopentanoate -> Acetaldehyde + Pyruvate  (cytoplasm)
   Genes: BN3795_RS21405
   MetaNetX MNXR2997

Genes: BN3795_RS14120, BN3795_RS02020, BN3795_RS14110, BN3795_RS21160, BN3795_RS14115, BN3795_RS13515, BN3795_RS21405, BN3795_RS14155, BN3795_RS24030, BN3795_RS03020, BN3795_RS21305, BN3795_RS18825, BN3795_RS01060, BN3795_RS12955, BN3795_RS11625, BN3795_RS12950

Subsystem: Phenylalanine metabolism